One subsystem of EMBL GEMs Hugenholtzia roseola DSM 9546, a genome-scale metabolic model of Hugenholtzia roseola DSM 9546: 3 reactions and 2 genes.
The model file names no subsystems; reactions are grouped by the subsystem or pathway that their identifiers have in BiGG, VMH, KEGG or MetaCyc, so a group may be only a fragment of its pathway.

- L-2-Amino-3-oxobutanoate + CoA → Acetyl-CoA + Glycine in the cytosol. Glycine C acetyltransferase  irreversible (EC 2.3.1.37), encoded by WP_027003426.1.
- L-Allo-threonine → Acetaldehyde + Glycine in the cytosol. L-allo-Threonine Aldolase (EC 4.1.2.5), encoded by WP_035758142.1.
- L-Threonine → Acetaldehyde + Glycine in the cytosol. Threonine aldolase (EC 4.1.2.5), encoded by WP_035758142.1.

Subsystem: Glycine, serine, alanine, and threonine metabolism